Organism: Methylophaga lonarensis MPL. Proteins placed by automatic annotation (unreviewed entries).

Sub-pathway: glycine from L-serine
Step 1 of 1: glycine hydroxymethyltransferase (EC 2.1.2.1). Genes: glyA (MPL1_04135, M7P284)
  (6R)-5,10-methylene-5,6,7,8-tetrahydrofolate + glycine + H2O = (6S)-5,6,7,8-tetrahydrofolate + L-serine [RHEA:15481]

Pathway: glycine biosynthesis (amino-acid biosynthesis) in Methylophaga lonarensis MPL.
